Protoheme biosynthesis in Streptococcus halitosis

Class: Porphyrin-containing compound metabolism. Proteins placed by automatic annotation (unreviewed entries).

Member: coproporphyrin ferrochelatase (EC 4.99.1.9). Genes: hemH (DB729_005950, A0A3R8MYB9)
  Fe-coproporphyrin III + 2 H(+) = coproporphyrin III + Fe(2+) [RHEA:49572]
